L-histidine biosynthesis in Natrinema hispanicum

Class: Amino-acid biosynthesis. Proteins placed by automatic annotation (unreviewed entries).

Sub-pathway: L-histidine from 5-phospho-alpha-D-ribose 1-diphosphate
Step 1 of 9: ATP phosphoribosyltransferase (EC 2.4.2.17). Genes: hisG (SAMN04488694_10689, A0A1I0E3K1)
  1-(5-phospho-beta-D-ribosyl)-ATP + diphosphate = 5-phospho-alpha-D-ribose 1-diphosphate + ATP [RHEA:18473]
Step 2 of 9: phosphoribosyl-ATP diphosphatase (EC 3.6.1.31). Genes: hisE (SAMN04488694_103269, A0A1I0BM29)
  1-(5-phospho-beta-D-ribosyl)-ATP + H2O = 1-(5-phospho-beta-D-ribosyl)-5'-AMP + diphosphate + H(+) [RHEA:22828]
Step 3 of 9: phosphoribosyl-AMP cyclohydrolase (EC 3.5.4.19). Genes: hisI (SAMN04488694_11242, A0A1I0H2C3)
  1-(5-phospho-beta-D-ribosyl)-5'-AMP + H2O = 1-(5-phospho-beta-D-ribosyl)-5-[(5-phospho-beta-D-ribosylamino)methylideneamino]imidazole-4-carboxamide [RHEA:20049]
Step 5 of 9: imidazole glycerol-phosphate synthase (EC 4.3.2.10). Genes: hisF (SAMN04488694_11321, A0A1G6MXM2)
  5-[(5-phospho-1-deoxy-D-ribulos-1-ylimino)methylamino]-1-(5-phospho-beta-D-ribosyl)imidazole-4-carboxamide + L-glutamine = D-erythro-1-(imidazol-4-yl)glycerol 3-phosphate + 5-amino-1-(5-phospho-beta-D-ribosyl)imidazole-4-carboxamide + L-glutamate + H(+) [RHEA:24793]
Step 5 of 9: imidazole glycerol-phosphate synthase (EC 4.3.2.10); glutaminase (EC 3.5.1.2). Genes: hisH (SAMN04488694_10734, A0A1I0ELZ7)
  5-[(5-phospho-1-deoxy-D-ribulos-1-ylimino)methylamino]-1-(5-phospho-beta-D-ribosyl)imidazole-4-carboxamide + L-glutamine = D-erythro-1-(imidazol-4-yl)glycerol 3-phosphate + 5-amino-1-(5-phospho-beta-D-ribosyl)imidazole-4-carboxamide + L-glutamate + H(+) [RHEA:24793]
  L-glutamine + H2O = L-glutamate + NH4(+) [RHEA:15889]
Step 6 of 9: imidazoleglycerol-phosphate dehydratase (EC 4.2.1.19). Genes: hisB (SAMN04488694_11219, A0A1I0GYG9)
  D-erythro-1-(imidazol-4-yl)glycerol 3-phosphate = 3-(imidazol-4-yl)-2-oxopropyl phosphate + H2O [RHEA:11040]
Step 7 of 9: histidinol-phosphate transaminase (EC 2.6.1.9). Genes: hisC (SAMN04488694_105120, A0A1I0DEI8)
  L-histidinol phosphate + 2-oxoglutarate = 3-(imidazol-4-yl)-2-oxopropyl phosphate + L-glutamate [RHEA:23744]
Step 8 of 9: histidinol-phosphatase (EC 3.1.3.15). Genes: SAMN04488694_12824 (A0A1G6U5K0)
  L-histidinol phosphate + H2O = L-histidinol + phosphate [RHEA:14465]
Step 9 of 9: histidinol dehydrogenase (EC 1.1.1.23). Genes: hisD (SAMN04488694_11396, A0A1G6N3D7)
  L-histidinol + 2 NAD(+) + H2O = L-histidine + 2 NADH + 3 H(+) [RHEA:20641]
